Selenocysteinyl-tRNA(Sec) biosynthesis in Gemmatimonas groenlandica

Class: Aminoacyl-tRNA biosynthesis. Proteins placed by automatic annotation (unreviewed entries).

Sub-pathway: L-seryl-tRNA(Sec) from L-serine and tRNA(Sec)
Step 1 of 1: serine--tRNA ligase (EC 6.1.1.11). Genes: serS (HKW67_06370, A0A6M4IJ83)
  tRNA(Sec) + L-serine + ATP = L-seryl-tRNA(Sec) + AMP + diphosphate + H(+) [RHEA:42580]
  tRNA(Ser) + L-serine + ATP = L-seryl-tRNA(Ser) + AMP + diphosphate + H(+) [RHEA:12292]
